A KEGG organism pathway
Organism: Actinoplanes friuliensis (Prokaryotes > Bacteria > Actinomycetota > Actinoplanes)
Derived from the reference map by orthology, which does not show that the pathway is active here.

[Reaction sequence 1]
1) L-Aspartate => 4-Phospho-L-aspartate. ATP + L-Aspartate <=> ADP + 4-Phospho-L-aspartate (R00480, EC 2.7.2.4). Catalysed by aspartate kinase: AFR_41745.
2) 4-Phospho-L-aspartate => L-Aspartate 4-semialdehyde. L-Aspartate 4-semialdehyde + Orthophosphate + NADP+ <=> 4-Phospho-L-aspartate + NADPH + H+ (R02291, EC 1.2.1.11). Catalysed by aspartate-semialdehyde dehydrogenase: AFR_09010, AFR_41740.
3) L-Aspartate 4-semialdehyde => (2S,4S)-4-Hydroxy-2,3,4,5-tetrahydrodipicolinate. L-Aspartate 4-semialdehyde + Pyruvate <=> (2S,4S)-4-Hydroxy-2,3,4,5-tetrahydrodipicolinate + H2O (R10147, EC 4.3.3.7). Catalysed by 4-hydroxy-tetrahydrodipicolinate synthase: AFR_35845, AFR_21635.
4) (2S,4S)-4-Hydroxy-2,3,4,5-tetrahydrodipicolinate => 2,3,4,5-Tetrahydrodipicolinate. 2,3,4,5-Tetrahydrodipicolinate + NAD+ + H2O <=> (2S,4S)-4-Hydroxy-2,3,4,5-tetrahydrodipicolinate + NADH + H+ (R04198, EC 1.17.1.8). Catalysed by 4-hydroxy-tetrahydrodipicolinate reductase: AFR_35895. Alternatively: 2,3,4,5-Tetrahydrodipicolinate + NADP+ + H2O <=> (2S,4S)-4-Hydroxy-2,3,4,5-tetrahydrodipicolinate + NADPH + H+ (R04199, EC 1.17.1.8). Catalysed by 4-hydroxy-tetrahydrodipicolinate reductase: AFR_35895.
5) 2,3,4,5-Tetrahydrodipicolinate => N-Succinyl-2-L-amino-6-oxoheptanedioate. Succinyl-CoA + 2,3,4,5-Tetrahydrodipicolinate + H2O <=> CoA + N-Succinyl-2-L-amino-6-oxoheptanedioate (R04365, EC 2.3.1.117). Catalysed by 2,3,4,5-tetrahydropyridine-2,6-dicarboxylate N-succinyltransferase: AFR_38530.
6) N-Succinyl-2-L-amino-6-oxoheptanedioate <=> N-Succinyl-LL-2,6-diaminoheptanedioate. N-Succinyl-LL-2,6-diaminoheptanedioate + 2-Oxoglutarate <=> N-Succinyl-2-L-amino-6-oxoheptanedioate + L-Glutamate (R04475, EC 2.6.1.17). Catalysed by acetylornithine/N-succinyldiaminopimelate aminotransferase: argD (AFR_30230); N-succinyldiaminopimelate aminotransferase: AFR_04800.
7) N-Succinyl-LL-2,6-diaminoheptanedioate => LL-2,6-Diaminoheptanedioate. N-Succinyl-LL-2,6-diaminoheptanedioate + H2O <=> Succinate + LL-2,6-Diaminoheptanedioate (R02734, EC 3.5.1.18). Catalysed by succinyl-diaminopimelate desuccinylase: AFR_32575, AFR_38505, AFR_22230.
8) LL-2,6-Diaminoheptanedioate <=> meso-2,6-Diaminoheptanedioate (R02735, EC 5.1.1.7). Catalysed by diaminopimelate epimerase: dapF (AFR_35550).
9) meso-2,6-Diaminoheptanedioate => L-Lysine. meso-2,6-Diaminoheptanedioate <=> L-Lysine + CO2 (R00451, EC 4.1.1.20). Catalysed by diaminopimelate decarboxylase: AFR_37490, AFR_15940, AFR_18365.

[Further reactions]
* 2-Oxoadipate <=> L-2-Aminoadipate. L-2-Aminoadipate + 2-Oxoglutarate <=> 2-Oxoadipate + L-Glutamate (R01939, EC 2.6.1.39). Catalysed by 2-aminoadipate transaminase: AFR_42390, AFR_42950.
* meso-2,6-Diaminoheptanedioate => UDP-N-acetylmuramoyl-L-alanyl-gamma-D-glutamyl-meso-2,6-diaminopimelate. ATP + UDP-N-acetylmuramoyl-L-alanyl-D-glutamate + meso-2,6-Diaminoheptanedioate <=> ADP + Orthophosphate + UDP-N-acetylmuramoyl-L-alanyl-gamma-D-glutamyl-meso-2,6-diaminopimelate (R02788, EC 6.3.2.13). Catalysed by UDP-N-acetylmuramoyl-L-alanyl-D-glutamate--2,6-diaminopimelate ligase: AFR_09990.
* UDP-N-acetylmuramoyl-L-alanyl-gamma-D-glutamyl-meso-2,6-diaminopimelate => UDP-N-acetylmuramoyl-L-alanyl-D-glutamyl-6-carboxy-L-lysyl-D-alanyl-D-alanine. ATP + UDP-N-acetylmuramoyl-L-alanyl-gamma-D-glutamyl-meso-2,6-diaminopimelate + D-Alanyl-D-alanine <=> ADP + Orthophosphate + UDP-N-acetylmuramoyl-L-alanyl-D-glutamyl-6-carboxy-L-lysyl-D-alanyl-D-alanine (R04617, EC 6.3.2.10). Catalysed by UDP-N-acetylmuramoyl-tripeptide--D-alanyl-D-alanine ligase: AFR_10845, AFR_09995.
* L-Homoserine <=> L-Aspartate 4-semialdehyde. L-Homoserine + NAD+ <=> L-Aspartate 4-semialdehyde + NADH + H+ (R01773, EC 1.1.1.3). Catalysed by homoserine dehydrogenase: AFR_37485.
* L-Homoserine <=> L-Aspartate 4-semialdehyde. L-Homoserine + NADP+ <=> L-Aspartate 4-semialdehyde + NADPH + H+ (R01775, EC 1.1.1.3). Catalysed by homoserine dehydrogenase: AFR_37485.

This pathway is Lysine biosynthesis - Actinoplanes friuliensis.
KEGG pathway afs00300
Class: Metabolism > Amino acid metabolism

[Modules complete in this genome]
* Lysine biosynthesis, succinyl-DAP pathway, aspartate => lysine (M00016)
